EMBL GEMs Mucilaginibacter gossypiicola Gh 48: genome-scale metabolic model of Mucilaginibacter gossypiicola Gh 48
Built automatically with CarveMe from the RefSeq genome (Machado et al. 2018, PMID 30192979).

The model has 1682 reactions, 1225 metabolites and 811 genes. Metabolites by compartment: cytosol 860, periplasm 199, extracellular space 166.
The model file names no subsystems; reactions are grouped by the subsystem or pathway that their identifiers have in BiGG, VMH, KEGG or MetaCyc, so a group may be only a fragment of its pathway.

Subsystems (reactions, genes):
- Exchange and demand reactions: 165, 0
- Cofactor and Prosthetic Group Biosynthesis: 120, 114
- Glycerophospholipid metabolism: 116, 18
- Transport, Inner Membrane: 113, 50
- Alternate Carbon Metabolism: 101, 96
- Cell Envelope Biosynthesis: 98, 44
- Nucleotide Salvage Pathway: 97, 54
- Transport, Outer Membrane Porin: 76, 5
- Lipopolysaccharide Biosynthesis / Recycling: 67, 28
- Transport: 55, 32
- Membrane Lipid Metabolism: 43, 22
- Transport, extracellular: 39, 25
- Inorganic Ion Transport and Metabolism: 28, 18
- Murein Recycling: 25, 15
- Transport, Outer Membrane: 24, 9
- Glycolysis / Gluconeogenesis: 24, 34
- Arginine and proline metabolism: 22, 18
- Reactions with no subsystem: 22, 15
- Purine and Pyrimidine Biosynthesis: 21, 21
- Valine, leucine, and isoleucine metabolism: 19, 16
- Tyrosine, Tryptophan, and Phenylalanine Metabolism: 18, 21
- Methionine Metabolism: 17, 16
- Lysine metabolism: 16, 9
- Oxidative Phosphorylation: 16, 22
- Histidine metabolism: 15, 15
- Folate Metabolism: 14, 9
- Nitrogen metabolism: 13, 8
- Threonine and Lysine Metabolism: 13, 19
- Murein Biosynthesis: 12, 9
- Citric Acid Cycle: 11, 12
- Cysteine Metabolism: 11, 16
- Amino acids and related molecules: 11, 10
- Pentose phosphate pathway: 11, 18
- Membrane Metabolism: 10, 1
- Pyruvate metabolism: 9, 10
- Vitamins and Cofactor Biosynthesis: 8, 7
- Glycine and Serine Metabolism: 8, 11
- Aromatic Compounds Degradation, B Ketoadipate pathway: 7, 3
- Alanine and Aspartate Metabolism: 7, 11
- Carbohydrates and related molecules: 7, 5
- NAD Metabolism: 7, 4
- Lipids: 6, 5
- Sulfur metabolism: 6, 4
- Methylglyoxal Metabolism: 6, 7
- Central Metabolism: 6, 13
- Xylan Metabolism: 6, 4
- 4 hydroxyphenylacetate catabolism: 5, 2
- Pyrimidine metabolism: 5, 4
- Glutamate metabolism: 5, 6
- Galactose metabolism: 4, 3
- Lysine biosynthesis: 4, 3
- Starch and sucrose metabolism: 4, 6
- Valine, leucine and isoleucine degradation: 4, 3
- Anaplerotic Reactions: 4, 6
- Riboflavin metabolism: 3, 3
- Nucleotides and nucleic acids: 3, 2
- Nucleotide Metabolism: 3, 3
- TCA cycle: 3, 6
- Glycine, serine, alanine, and threonine metabolism: 3, 2
- Mannan Metabolism: 3, 1
- Aromatic Acid Breakdown: 2, 1
- Tyrosine metabolism: 2, 1
- Fatty Acid Degradation: 2, 3
- Nucleotides: 2, 3
- Amino Acid Metabolism: 2, 2
- Glycerolipid metabolism: 2, 4
- Redox Metabolism: 2, 3
- Putative Transporters: 2, 0
- cyanophycin metabolism: 2, 2
- Membrane bioenergetics: 2, 2
- Fatty Acid Metabolism: 2, 1
- Energy Metabolism: 2, 0
- Glucan Metabolism: 2, 3
- Glyoxylate and dicarboxylate metabolism: 2, 2
- Glutathione metabolism: 2, 2
- Laminarine Metabolism: 2, 3
- Biomass and maintenance functions: 2, 4
- Gluconeogenesis: 2, 1
- Respiration: 2, 2
- Fructose and mannose metabolism: 2, 2
- Glycogen and sucrose metabolism: 2, 2
- Benzoate degradation: 1, 1
- Urea cycle and metabolism of amino groups: 1, 1
- Pentose and glucuronate interconversions: 1, 1
- Pyruvate Met: 1, 1
- Thiamine metabolism: 1, 0
- IMP Biosynthesis: 1, 2
- Starch metabolism: 1, 1
- Phenylalanine, tyrosine and tryptophan biosynthesis: 1, 2
- Transport, ABC system: 1, 0
- Alternate Carbon and Nitrogen source, Amines and Polyamines Metabolism: 1, 1
- Purine metabolism: 1, 1
- Folate biosynthesis: 1, 1
- UTP/CTP de novo Synthesis: 1, 1
- Tetrahydrobiopterin: 1, 1
- Fatty acid activation: 1, 2
- Fatty acid synthesis: 1, 0
- Methane metabolism: 1, 2
- Iron uptake and metabolism: 1, 0
- Glycolysis: 1, 2
- Glycine, serine and threonine metabolism: 1, 0
- One carbon pool by folate: 1, 1
- Glyoxylate Metabolism: 1, 1
- Glycogen Metabolism: 1, 1
- Other Amino Acid Metabolism: 1, 1
- Butanoate metabolism: 1, 3
- Terpenoid backbone biosynthesis: 1, 1
- Inositol phosphate metabolism: 1, 1
- 1 2 Propanediol Catabolism: 1, 0
- Respiratory chain: 1, 1
- Other: 1, 0
- Nitrite metabolism: 1, 1
- Arabinogalactan biosynthesis: 1, 1
- Homogentisate Pathway: 1, 1
- Propanoate metabolism: 1, 2
- Vitamin B6 metabolism: 1, 1
- Pyridoxine Metabolism: 1, 1
- Raffinose Metabolism: 1, 1
- Secondary transporters: 1, 0
- Lipopolysaccharide biosynthesis: 1, 1
- Cofactor and Prosthetic Group Metabolism: 1, 4
- Tryptophan metabolism: 1, 2

Biomass reaction Biomass reaction: 0.000215957 10-Formyltetrahydrofolate + 0.497466 L-Alanine + 0.000215957 S-Adenosyl-L-methionine + 0.286451 L-Arginine + 0.233442 L-Asparagine + 0.233442 L-Aspartate + 52.4155 ATP + 0.00504062 Calcium + 0.00504062 Chloride + 0.000557809 Coenzyme A + 9.68419e-05 Co2+ + 0.129292 CTP + 0.000686609 Cu2+ + 0.0886878 L-Cysteine + 0.0253397 DATP + 0.0261638 DCTP + 0.0261638 DGTP + 0.0253397 DTTP + 0.000215957 Flavin adenine dinucleotide oxidized + 0.00650293 Fe2+ + 0.00756142 Fe3+ + 0.254849 L-Glutamine + 0.254849 L-Glutamate + 0.59329 Glycine + 0.208303 GTP + 47.0666 H2O + 0.0917461 L-Histidine + 0.281354 L-Isoleucine + 0.189029 Potassium + 0.436303 L-Leucine + 0.332324 L-Lysine + 0.148832 L-Methionine + 0.00840103 Magnesium + 0.000215957 5,10-Methylenetetrahydrofolate + 0.000669178 Mn2+ + 9.68419e-05 Menaquinol 8 + 0.00177318 Nicotinamide adenine dinucleotide + 0.000432883 Nicotinamide adenine dinucleotide phosphate + 0.179414 L-Phenylalanine + 0.214074 L-Proline + 0.000215957 Pyridoxal 5'-phosphate + 0.000215957 Riboflavin + 0.208977 L-Serine + 0.004201 Sulfate + 0.000215957 5,6,7,8-Tetrahydrofolate + 0.000215957 Thiamine diphosphate + 0.245675 L-Threonine + 0.0550478 L-Tryptophan + 0.133541 L-Tyrosine + 0.0968419 Undecaprenyl-diphospho-N-acetylmuramoyl-(N-acetylglucosamine)-L-ala-D-glu-meso-2,6-diaminopimeloyl-D-ala-D-ala + 0.139553 UTP + 0.409798 L-Valine + 0.000330231 Zinc => 52.2462 ADP + 52.2462 H+ + 52.242 Phosphate + 0.749462 Diphosphate